Glycogen biosynthesis in Allochromatium vinosum DSM 180

Class: Glycan biosynthesis. Proteins placed by automatic annotation (unreviewed entries).

Member: glucose-1-phosphate adenylyltransferase (EC 2.7.7.27). Genes: glgC (Alvin_2726, D3RQ24), glgC (Alvin_1857, D3RUC3)
  alpha-D-glucose 1-phosphate + ATP + H(+) = ADP-alpha-D-glucose + diphosphate [RHEA:12120]
Member: starch synthase (EC 2.4.1.21). Genes: glgA (Alvin_2754, D3RQ52), glgA (Alvin_1476, D3RTA1), glgA (Alvin_2128, D3RVB8)
  [(1->4)-alpha-D-glucosyl](n) + ADP-alpha-D-glucose = [(1->4)-alpha-D-glucosyl](n+1) + ADP + H(+) [RHEA:18189]
Other members. Genes: glgB (Alvin_2725, D3RQ23)
